Organism: Panicum hallii
Source: MapMan bin assignment (PLAZA 5.0)

Genes assigned to this bin (1):
- Pahal.9G044700

MapMan bin: Secondary metabolism > terpenoids > cycloartenol biosynthesis > squalene synthase
Identifier: 9.1.5.1
Parent bin: Secondary metabolism > terpenoids > cycloartenol biosynthesis
